Pyridoxal 5'-phosphate salvage in Sphingomonas psychrotolerans

Class: Cofactor metabolism. Proteins placed by automatic annotation (unreviewed entries).

Sub-pathway: pyridoxal 5'-phosphate from pyridoxine 5'-phosphate
Step 1 of 1: pyridoxal 5'-phosphate synthase (EC 1.4.3.5). Genes: pdxH (CVN68_12360, A0A2K8MFK1)
  pyridoxine 5'-phosphate + O2 = pyridoxal 5'-phosphate + H2O2 [RHEA:15149]
  pyridoxamine 5'-phosphate + O2 + H2O = pyridoxal 5'-phosphate + H2O2 + NH4(+) [RHEA:15817]
